Organism: Triticum aestivum
Source: MapMan bin assignment (PLAZA 5.0)

Genes assigned to this bin (3):
- LOC123054126 (7-hydroxymethyl chlorophyll a reductase, chloroplastic)
- LOC123130847 (7-hydroxymethyl chlorophyll a reductase, chloroplastic)
- LOC123181851 (7-hydroxymethyl chlorophyll a reductase, chloroplastic)

MapMan bin: Coenzyme metabolism > chlorophyll metabolism > chlorophyll catabolism > 7-hydroxymethyl chlorophyll(ide) a reductase (HCAR)
Identifier: 7.13.2.3
Parent bin: Coenzyme metabolism > chlorophyll metabolism > chlorophyll catabolism
